Ascorbate and aldarate metabolism in Heterocephalus glaber
Subsystem of 10181 (GEMsforTrophicLevels), a genome-scale metabolic model of Heterocephalus glaber. It holds 16 reactions and 10 genes.

1. HMR_6393
   hydroxide + monodehydroascorbate -> dehydroascorbic acid + H2O  (cytosol)
   Evidence: PMID 11160563

2. HMR_6394, EC 1.8.5.-
   ascorbate + lipoic acid <-> dehydroascorbic acid + dihydrolipoate  (cytosol)
   Evidence: PMID 11160563

3. HMR_6396
   dehydroascorbic acid + H+ + NADPH -> ascorbate + NADP+  (cytosol)
   Genes: Glrx or Glrx2

4. HMR_8619
   ascorbate + 2 H+ + 2 O2- -> dehydroascorbic acid + 2 H2O2  (cytosol)

5. HMR_8620
   dehydroascorbic acid + 2 GSH -> ascorbate + GSSG  (cytosol)

6. HMR_8621
   dehydroascorbic acid + H2O -> 2,3-diketo-L-gulonate  (cytosol)

7. HMR_8622
   2,3-diketo-L-gulonate + H2O -> CO2 + L-lyxonate  (cytosol)

8. HMR_8623
   2,3-diketo-L-gulonate + H2O -> CO2 + L-xylonate  (cytosol)

9. HMR_8624
   2,3-diketo-L-gulonate + H2O2 -> 2 H+ + oxalate + threonate  (cytosol)

10. HMR_8625
   2,3-diketo-L-gulonate + H2O -> H+ + L-erythrulose + oxalate  (cytosol)

11. HMR_6405, EC 3.1.1.13
   H2O + lipoyllysine <-> lipoic acid + lysine  (cytosol)
   Genes: Lipa or ENSHGLG00000014091
   Evidence: PMID 2502979

12. HMR_8345
   D-glucurono-6,3-lactone + H2O <-> glucuronate + H+  (endoplasmic reticulum)

13. HMR_8346
   H2O + L-gulono-1,4-lactone <-> H+ + L-gulonate  (endoplasmic reticulum)
   Genes: Rgn

14. HMR_8348
   D-glucurono-6,3-lactone + H+ + NADPH <-> L-gulono-1,4-lactone + NADP+  (cytosol)

15. L-gulono-1,4-lactone:oxygen 2-oxidoreductase (R03184), EC 1.1.3.8
   L-gulono-1,4-lactone + O2 <-> H2O2 + L-xylo-Hexulonolactone  (cytosol)

16. HMR_8349, EC 1.2.1.3
   D-glucurono-6,3-lactone + 2 H2O + NAD+ -> D-glucarate + 3 H+ + NADH  (cytosol)
   Genes: ENSHGLG00000003415 or Aldh9a1 or Aldh3a2 or Aldh7a1 or Aldh2